EMBL GEMs Aeromonas eucrenophila CECT 4224: Pentose phosphate pathway
Organism: Aeromonas eucrenophila CECT 4224
9 reactions and 10 genes.
The model file names no subsystems; reactions are grouped by the subsystem or pathway that their identifiers have in BiGG, VMH, KEGG or MetaCyc, so a group may be only a fragment of its pathway.

- D-Glucose 6-phosphate + NAD+ → 6-phospho-D-glucono-1,5-lactone + H+ + NADH in the cytosol. G6PDH1 (EC 1.1.1.363), no gene assigned.
- 6-phospho-D-glucono-1,5-lactone + H2O → 6-Phospho-D-gluconate + H+ in the cytosol. 6-phosphogluconolactonase (EC 3.1.1.31), encoded by WP_042639905.1.
- 6-Phospho-D-gluconate → 2-Dehydro-3-deoxy-D-gluconate 6-phosphate + H2O in the cytosol. 6-phosphogluconate dehydratase (EC 4.2.1.12), encoded by WP_042639209.1.
- 2-Dehydro-3-deoxy-D-gluconate 6-phosphate → Glyceraldehyde 3-phosphate + Pyruvate in the cytosol. 2-dehydro-3-deoxy-phosphogluconate aldolase (EC 4.1.2.55), encoded by WP_042638764.1 or WP_042639207.1.
- Glyceraldehyde 3-phosphate + Sedoheptulose 7-phosphate ⇌ D-Erythrose 4-phosphate + D-Fructose 6-phosphate in the cytosol. Transaldolase (EC 2.2.1.2), encoded by WP_042639448.1 or WP_042643866.1.
- Sedoheptulose 1,7-bisphosphate ⇌ Dihydroxyacetone phosphate + D-Erythrose 4-phosphate in the cytosol. Sedoheptulose 1,7-bisphosphate D-glyceraldehyde-3-phosphate-lyase (EC 4.1.2.13), encoded by WP_042643677.1.
- ATP + Sedoheptulose 7-phosphate → ADP + H+ + Sedoheptulose 1,7-bisphosphate in the cytosol. Phosphofructokinase (s7p) (EC 2.7.1.11), encoded by WP_042638119.1.
- Alpha-D-Ribose 5-phosphate ⇌ D-Ribulose 5-phosphate in the cytosol. Ribose-5-phosphate isomerase (EC 5.3.1.6), encoded by WP_042640411.1.
- D-Ribulose 5-phosphate ⇌ D-Xylulose 5-phosphate in the cytosol. Ribulose 5-phosphate 3-epimerase (EC 5.1.3.1), encoded by WP_042643952.1.

Genes: WP_042638764.1, WP_042639207.1, WP_042639209.1, WP_042643677.1, WP_042638119.1, WP_042639905.1, WP_042643952.1, WP_042640411.1, WP_042639448.1, WP_042643866.1